A KEGG organism pathway
Organism: Ralstonia mannitolilytica (Prokaryotes > Bacteria > Betaproteobacteria > Ralstonia)
Derived from the reference map by orthology, which does not show that the pathway is active here.

Reaction sequence 1:
(1) UDP => dUDP. dUDP + Thioredoxin disulfide + H2O <=> Thioredoxin + UDP (R02018, EC 1.17.4.1). Catalysed by ribonucleoside-diphosphate reductase alpha chain: TK49_06395; ribonucleoside-diphosphate reductase beta chain: TK49_06400.
(2) dUDP <=> dUTP. ATP + dUDP <=> ADP + dUTP (R02331, EC 2.7.4.6). Catalysed by nucleoside-diphosphate kinase: TK49_10165.
(3) dUTP => dUMP. dUTP + H2O <=> dUMP + Diphosphate (R02100, EC 3.6.1.23). Catalysed by dUTP diphosphatase: TK49_15610.
(4) dUMP => dTMP. dUMP + 5,10-Methylenetetrahydrofolate <=> Dihydrofolate + dTMP (R02101, EC 2.1.1.45). Catalysed by thymidylate synthase: TK49_09005.
(5) dTMP => dTDP. ATP + dTMP <=> ADP + dTDP (R02094, EC 2.7.4.9). Catalysed by dTMP kinase: tmk (TK49_11520).
(6) dTDP <=> dTTP. ATP + dTDP <=> ADP + dTTP (R02093, EC 2.7.4.6). Catalysed by nucleoside-diphosphate kinase: TK49_10165.

Reaction sequence 2:
(1) UMP <=> UDP. ATP + UMP <=> ADP + UDP (R00158, EC 2.7.4.22). Catalysed by uridylate kinase: TK49_11165.
(2) UDP <=> UTP. ATP + UDP <=> ADP + UTP (R00156, EC 2.7.4.6). Catalysed by nucleoside-diphosphate kinase: TK49_10165.
(3) UTP => CTP. ATP + UTP + Ammonia <=> ADP + Orthophosphate + CTP (R00571, EC 6.3.4.2). Catalysed by CTP synthase: pyrG (TK49_09750). Alternatively: ATP + UTP + L-Glutamine + H2O <=> ADP + Orthophosphate + CTP + L-Glutamate (R00573, EC 6.3.4.2). Catalysed by CTP synthase: pyrG.
(4) CTP <=> CDP. ATP + CDP <=> ADP + CTP (R00570, EC 2.7.4.6). Catalysed by nucleoside-diphosphate kinase: TK49_10165.

Reaction sequence 3:
(1) ADP => dADP. dADP + Thioredoxin disulfide + H2O <=> Thioredoxin + ADP (R02017, EC 1.17.4.1). Catalysed by ribonucleoside-diphosphate reductase alpha chain: TK49_06395; ribonucleoside-diphosphate reductase beta chain: TK49_06400.
(2) dADP => dATP. ATP + dADP <=> ADP + dATP (R01137, EC 2.7.4.6). Catalysed by nucleoside-diphosphate kinase: TK49_10165.
(3) New starting compound: GDP => dGDP. dGDP + Thioredoxin disulfide + H2O <=> GDP + Thioredoxin (R02019, EC 1.17.4.1). Catalysed by ribonucleoside-diphosphate reductase alpha chain: TK49_06395; ribonucleoside-diphosphate reductase beta chain: TK49_06400.
(4) dGDP => dGTP. ATP + dGDP <=> ADP + dGTP (R01857, EC 2.7.4.6). Catalysed by nucleoside-diphosphate kinase: TK49_10165.
(5) New starting compound: CDP => dCDP. dCDP + Thioredoxin disulfide + H2O <=> Thioredoxin + CDP (R02024, EC 1.17.4.1). Catalysed by ribonucleoside-diphosphate reductase alpha chain: TK49_06395; ribonucleoside-diphosphate reductase beta chain: TK49_06400.
(6) dCDP <=> dCTP. ATP + dCDP <=> ADP + dCTP (R02326, EC 2.7.4.6). Catalysed by nucleoside-diphosphate kinase: TK49_10165.
(7) New starting compound: UDP => dUDP. Reaction R02018 (TK49_06395, TK49_06400), as in step 1 of reaction sequence 1.
(8) dUDP <=> dUTP. Reaction R02331 (TK49_10165), as in step 2 of reaction sequence 1.

Reaction sequence 4:
(1) L-Glutamine => Carbamoyl phosphate. 2 ATP + L-Glutamine + HCO3- + H2O <=> 2 ADP + Orthophosphate + L-Glutamate + Carbamoyl phosphate (R00575, EC 6.3.5.5). Catalysed by carbamoyl-phosphate synthase large subunit: carB (TK49_13165); carbamoyl-phosphate synthase small subunit: TK49_13175.
(2) Carbamoyl phosphate => N-Carbamoyl-L-aspartate. Carbamoyl phosphate + L-Aspartate <=> Orthophosphate + N-Carbamoyl-L-aspartate (R01397, EC 2.1.3.2). Catalysed by aspartate carbamoyltransferase catalytic subunit: pyrB (TK49_07445).
(3) N-Carbamoyl-L-aspartate <=> (S)-Dihydroorotate. (S)-Dihydroorotate + H2O <=> N-Carbamoyl-L-aspartate (R01993, EC 3.5.2.3). Catalysed by dihydroorotase: TK49_07450, TK49_05515.
(4) (S)-Dihydroorotate <=> Orotate. (S)-Dihydroorotate + Quinone <=> Orotate + Hydroquinone (R01868, EC 1.3.5.2). Catalysed by dihydroorotate dehydrogenase: TK49_12270.
(5) Orotate + 5-Phospho-alpha-D-ribose 1-diphosphate <=> Orotidine 5'-phosphate. Orotidine 5'-phosphate + Diphosphate <=> Orotate + 5-Phospho-alpha-D-ribose 1-diphosphate (R01870, EC 2.4.2.10). Catalysed by orotate phosphoribosyltransferase: TK49_03785.
(6) Orotidine 5'-phosphate => UMP. Orotidine 5'-phosphate <=> UMP + CO2 (R00965, EC 4.1.1.23). Catalysed by orotidine-5'-phosphate decarboxylase: pyrF (TK49_06530).

Further reactions:
3-Ureidopropionate => beta-Alanine. 3-Ureidopropionate + H2O <=> beta-Alanine + CO2 + Ammonia (R00905, EC 3.5.1.6). Catalysed by beta-ureidopropionase / N-carbamoyl-L-amino-acid hydrolase: TK49_21435, TK49_18800.
(R)-3-Ureidoisobutyrate => (R)-3-Amino-2-methylpropanoate. (R)-3-Ureidoisobutyrate + H2O <=> (R)-3-Amino-2-methylpropanoate + CO2 + Ammonia (R04666, EC 3.5.1.6). Catalysed by beta-ureidopropionase / N-carbamoyl-L-amino-acid hydrolase: TK49_21435, TK49_18800.
3-Oxopropanoate => 3-Hydroxypropanoate. 3-Hydroxypropanoate + NADP+ <=> 3-Oxopropanoate + NADPH + H+ (R09289, EC 1.1.1.-). Catalysed by 3-hydroxypropanoate dehydrogenase: TK49_09255; 3-hydroxy acid dehydrogenase / malonic semialdehyde reductase: TK49_08330.
Uracil => UMP. UMP + Diphosphate <=> Uracil + 5-Phospho-alpha-D-ribose 1-diphosphate (R00966, EC 2.4.2.9). Catalysed by uracil phosphoribosyltransferase: TK49_14340; pyrimidine operon attenuation protein / uracil phosphoribosyltransferase: TK49_07440.
UMP => Uridine. UMP + H2O <=> Uridine + Orthophosphate (R00963, EC 3.1.3.5). Catalysed by 5'/3'-nucleotidase: TK49_10130.
Uridine <=> Uracil. Uridine + Orthophosphate <=> Uracil + alpha-D-Ribose 1-phosphate (R01876, EC 2.4.2.2). Catalysed by purine/pyrimidine-nucleoside phosphorylase: TK49_16000.
dUMP => dUDP. ATP + dUMP <=> ADP + dUDP (R02098, EC 2.7.4.9). Catalysed by dTMP kinase: tmk.
dUMP => Deoxyuridine. dUMP + H2O <=> Deoxyuridine + Orthophosphate (R02102, EC 3.1.3.5). Catalysed by 5'/3'-nucleotidase: TK49_10130.
dTMP => Thymidine. dTMP + H2O <=> Thymidine + Orthophosphate (R01569, EC 3.1.3.5). Catalysed by 5'/3'-nucleotidase: TK49_10130.
Thymidine <=> Thymine + 2-Deoxy-D-ribose 1-phosphate. Thymidine + Orthophosphate <=> Thymine + 2-Deoxy-D-ribose 1-phosphate (R01570, EC 2.4.2.2). Catalysed by purine/pyrimidine-nucleoside phosphorylase: TK49_16000.
dTTP => dTMP. dTTP + H2O <=> dTMP + Diphosphate (R11323, EC 3.6.1.-). Catalysed by nucleoside triphosphate pyrophosphatase: TK49_14380.
UTP => UMP. UTP + H2O <=> UMP + Diphosphate (R00662, EC 3.6.1.-). Catalysed by nucleoside triphosphate pyrophosphatase: TK49_14380.
CTP => CMP. CTP + H2O <=> CMP + Diphosphate (R00515, EC 3.6.1.-). Catalysed by nucleoside triphosphate pyrophosphatase: TK49_14380.
Cytosine <=> Cytidine. Cytidine + Orthophosphate <=> Cytosine + alpha-D-Ribose 1-phosphate (R02296, EC 2.4.2.2). Catalysed by purine/pyrimidine-nucleoside phosphorylase: TK49_16000.
CMP => Cytidine. CMP + H2O <=> Cytidine + Orthophosphate (R00511, EC 3.1.3.5). Catalysed by 5'/3'-nucleotidase: TK49_10130.
CMP <=> CDP. ATP + CMP <=> ADP + CDP (R00512, EC 2.7.4.25). Catalysed by CMP/dCMP kinase: TK49_08805.
dCMP => Deoxycytidine. dCMP + H2O <=> Deoxycytidine + Orthophosphate (R01664, EC 3.1.3.5). Catalysed by 5'/3'-nucleotidase: TK49_10130.
dCMP <=> dCDP. ATP + dCMP <=> ADP + dCDP (R01665, EC 2.7.4.25). Catalysed by CMP/dCMP kinase: TK49_08805.
2'-Deoxy-5-hydroxymethylcytidine-5'-diphosphate => 2'-Deoxy-5-hydroxymethylcytidine-5'-triphosphate. 2'-Deoxy-5-hydroxymethylcytidine-5'-diphosphate + ATP <=> 2'-Deoxy-5-hydroxymethylcytidine-5'-triphosphate + ADP (R00139, EC 2.7.4.6). Catalysed by nucleoside-diphosphate kinase: TK49_10165.
dCTP => dUTP. dCTP + H2O <=> dUTP + Ammonia (R02325, EC 3.5.4.13). Catalysed by dCTP deaminase: dcd (TK49_15125).
2',3'-Cyclic UMP => 3'-UMP. 2',3'-Cyclic UMP + H2O <=> 3'-UMP (R03538, EC 3.1.4.16). Catalysed by 2',3'-cyclic-nucleotide 2'-phosphodiesterase / 3'-nucleotidase: TK49_02660.
3'-UMP => Uridine. 3'-UMP + H2O <=> Uridine + Orthophosphate (R01877, EC 3.1.3.6). Catalysed by 2',3'-cyclic-nucleotide 2'-phosphodiesterase / 3'-nucleotidase: TK49_02660; 5'/3'-nucleotidase: TK49_10130.
2',3'-Cyclic CMP => 3'-CMP. 2',3'-Cyclic CMP + H2O <=> 3'-CMP (R03929, EC 3.1.4.16). Catalysed by 2',3'-cyclic-nucleotide 2'-phosphodiesterase / 3'-nucleotidase: TK49_02660.
3'-CMP => Cytidine. 3'-CMP + H2O <=> Cytidine + Orthophosphate (R02370, EC 3.1.3.6). Catalysed by 2',3'-cyclic-nucleotide 2'-phosphodiesterase / 3'-nucleotidase: TK49_02660; 5'/3'-nucleotidase: TK49_10130.

Compounds on the reference map, across all species:
UDP; DNA; RNA; CMP; CTP; L-Glutamine; UTP; Urea; beta-Alanine; UMP; Uracil; CDP; 5-Phospho-alpha-D-ribose 1-diphosphate; Carbamoyl phosphate; Thymine; Thymidine; 3-Oxopropanoate; dCMP; Orotate; Uridine; (S)-Dihydroorotate; dTDP; dTMP; dUMP; Cytosine; Malonate; 5,6-Dihydrouracil; N-Carbamoyl-L-aspartate; dCTP; dTTP; dUTP; Cytidine; Deoxyuridine; 2-Deoxy-D-ribose 1-phosphate; dCDP; Barbiturate; Deoxycytidine; 3',5'-Cyclic CMP; 3-Hydroxypropanoate; Orotidine 5'-phosphate; Pseudouridine 5'-phosphate; (R)-3-Amino-2-methylpropanoate; dUDP; 3'-UMP; Carbamate; Pseudouridine; Methylmalonate; 2',3'-Cyclic CMP; 2',3'-Cyclic UMP; 5-Methylcytosine; 3-Ureidopropionate; 5-Hydroxymethyldeoxycytidylate; 5-Methylbarbiturate; 3'-CMP; P1,P4-Bis(5'-uridyl) tetraphosphate; 2'-Deoxy-5-hydroxymethylcytidine-5'-diphosphate; 2'-Deoxy-5-hydroxymethylcytidine-5'-triphosphate; 3-Oxo-3-ureidopropanoate; (Z)-3-Ureidoacrylate peracid; (Z)-3-Peroxyaminoacrylate; Aminoacrylate; Ureidoacrylate; 3-Oxo-3-ureidoisobutyrate; (R)-5,6-Dihydrothymine; (R)-3-Ureidoisobutyrate; 3',5'-Cyclic UMP

The pathway described above: Pyrimidine metabolism - Ralstonia mannitolilytica
KEGG pathway rmn00240
Class: Metabolism > Nucleotide metabolism

Modules complete in this genome:
Pyrimidine ribonucleotide biosynthesis, UMP => UDP/UTP,CDP/CTP (M00052)
Deoxyribonucleotide biosynthesis, ADP/GDP/CDP/UDP => dATP/dGTP/dCTP/dUTP (M00053)
Pyrimidine deoxyribonucleotide biosynthesis, UDP => dTTP (M00938)

Related pathways:
Pentose phosphate pathway; Arginine biosynthesis; Alanine, aspartate and glutamate metabolism; Valine, leucine and isoleucine degradation; beta-Alanine metabolism
